Ectoine biosynthesis in Bradyrhizobium hipponense

Class: Amine and polyamine biosynthesis. Proteins placed by automatic annotation (unreviewed entries).

Sub-pathway: L-ectoine from L-aspartate 4-semialdehyde
Step 1 of 3: diaminobutyrate--2-oxoglutarate transaminase (EC 2.6.1.76). Genes: ectB (FXV83_40740, A0A5S4YCK1), ectB (FXV83_32875, A0A5S4YDE3)
  L-2,4-diaminobutanoate + 2-oxoglutarate = L-aspartate 4-semialdehyde + L-glutamate [RHEA:11160]
Step 3 of 3: ectoine synthase (EC 4.2.1.108). Genes: ectC (FXV83_35895, A0A5S4YEY7)
  (2S)-4-acetamido-2-aminobutanoate = L-ectoine + H2O [RHEA:17281]
